Phenylalanine, tyrosine and tryptophan biosynthesis - Saliniradius amylolyticus
KEGG pathway salh00400
Organism: Saliniradius amylolyticus (Prokaryotes > Bacteria > other Gammaproteobacteria > Saliniradius)
Genes are placed on KEGG's reference pathway by orthology. The organism may not use every step.
Class: Metabolism > Amino acid metabolism

Shikimate pathway, phosphoenolpyruvate + erythrose-4P => chorismate (module M00022, complete in this genome):
Step 1: Phosphoenolpyruvate + D-Erythrose 4-phosphate => 2-Dehydro-3-deoxy-D-arabino-heptonate 7-phosphate. Phosphoenolpyruvate + D-Erythrose 4-phosphate + H2O <=> 2-Dehydro-3-deoxy-D-arabino-heptonate 7-phosphate + Orthophosphate (R01826, EC 2.5.1.54). Catalysed by 3-deoxy-7-phosphoheptulonate synthase: aroF (HMF8227_01341), HMF8227_01880.
Step 2: 2-Dehydro-3-deoxy-D-arabino-heptonate 7-phosphate => 3-Dehydroquinate. 2-Dehydro-3-deoxy-D-arabino-heptonate 7-phosphate <=> 3-Dehydroquinate + Orthophosphate (R03083, EC 4.2.3.4). Catalysed by 3-dehydroquinate synthase: aroB (HMF8227_02748).
Step 3: 3-Dehydroquinate <=> 3-Dehydroshikimate. 3-Dehydroquinate <=> 3-Dehydroshikimate + H2O (R03084, EC 4.2.1.10). Catalysed by 3-dehydroquinate dehydratase II: aroQ (HMF8227_02845).
Step 4: 3-Dehydroshikimate <=> Shikimate. Shikimate + NADP+ <=> 3-Dehydroshikimate + NADPH + H+ (R02413, EC 1.1.1.25). Catalysed by shikimate dehydrogenase: aroE (HMF8227_00031).
Step 5: Shikimate => Shikimate 3-phosphate. ATP + Shikimate <=> ADP + Shikimate 3-phosphate (R02412, EC 2.7.1.71). Catalysed by shikimate kinase: aroK (HMF8227_02749).
Step 6: Shikimate 3-phosphate <=> 5-O-(1-Carboxyvinyl)-3-phosphoshikimate. Phosphoenolpyruvate + Shikimate 3-phosphate <=> Orthophosphate + 5-O-(1-Carboxyvinyl)-3-phosphoshikimate (R03460, EC 2.5.1.19). Catalysed by 3-phosphoshikimate 1-carboxyvinyltransferase: aroA (HMF8227_01566).
Step 7: 5-O-(1-Carboxyvinyl)-3-phosphoshikimate => Chorismate. 5-O-(1-Carboxyvinyl)-3-phosphoshikimate <=> Chorismate + Orthophosphate (R01714, EC 4.2.3.5). Catalysed by chorismate synthase: aroC (HMF8227_01966).

Tryptophan biosynthesis, chorismate => tryptophan (module M00023, complete in this genome):
Step 1: Chorismate => Anthranilate. Chorismate + Ammonia <=> Anthranilate + Pyruvate + H2O (R00985, EC 4.1.3.27). Catalysed by anthranilate synthase component I: trpE (HMF8227_01241); anthranilate synthase component II: trpG (HMF8227_01240). Alternatively: Chorismate + L-Glutamine <=> Anthranilate + Pyruvate + L-Glutamate (R00986, EC 4.1.3.27). Catalysed by anthranilate synthase component I: trpE; anthranilate synthase component II: trpG.
Step 2: Anthranilate <=> N-(5-Phospho-D-ribosyl)anthranilate. N-(5-Phospho-D-ribosyl)anthranilate + Diphosphate <=> Anthranilate + 5-Phospho-alpha-D-ribose 1-diphosphate (R01073, EC 2.4.2.18). Catalysed by anthranilate phosphoribosyltransferase: trpD (HMF8227_01239).
Step 3: N-(5-Phospho-D-ribosyl)anthranilate <=> 1-(2-Carboxyphenylamino)-1-deoxy-D-ribulose 5-phosphate (R03509, EC 5.3.1.24). Catalysed by indole-3-glycerol phosphate synthase / phosphoribosylanthranilate isomerase: HMF8227_01238.
Step 4: 1-(2-Carboxyphenylamino)-1-deoxy-D-ribulose 5-phosphate <=> Indoleglycerol phosphate. 1-(2-Carboxyphenylamino)-1-deoxy-D-ribulose 5-phosphate <=> Indoleglycerol phosphate + CO2 + H2O (R03508, EC 4.1.1.48). Catalysed by indole-3-glycerol phosphate synthase / phosphoribosylanthranilate isomerase: HMF8227_01238.
Step 5: Indoleglycerol phosphate <=> L-Tryptophan. L-Serine + Indoleglycerol phosphate <=> L-Tryptophan + D-Glyceraldehyde 3-phosphate + H2O (R02722, EC 4.2.1.20). Catalysed by tryptophan synthase alpha chain: trpA (HMF8227_01236); tryptophan synthase beta chain: trpB (HMF8227_01237).

Phenylalanine biosynthesis, chorismate => phenylpyruvate => phenylalanine (module M00024, partly present):
Step 1: Chorismate <=> Prephenate (R01715, EC 5.4.99.5). Catalysed by chorismate mutase / prephenate dehydratase: tyrA (HMF8227_01876); chorismate mutase / prephenate dehydrogenase: pheA (HMF8227_01879).
Step 2: Prephenate => Phenylpyruvate. Prephenate <=> Phenylpyruvate + H2O + CO2 (R01373, EC 4.2.1.51). Catalysed by chorismate mutase / prephenate dehydratase: tyrA.
Step 3: Phenylpyruvate <=> L-Phenylalanine. L-Phenylalanine + 2-Oxoglutarate <=> Phenylpyruvate + L-Glutamate (R00694, EC 2.6.1.1, 2.6.1.9). Catalysed by aspartate aminotransferase: aspC (HMF8227_01119); histidinol-phosphate aminotransferase: hisC (HMF8227_00972).

Tyrosine biosynthesis, chorismate => HPP => tyrosine (module M00025, partly present):
Step 1: Chorismate <=> Prephenate. Reaction R01715 (tyrA, pheA), as in step 1 of module M00024.
Step 2: Prephenate <=> 3-(4-Hydroxyphenyl)pyruvate. Prephenate + NAD+ <=> 3-(4-Hydroxyphenyl)pyruvate + CO2 + NADH + H+ (R01728, EC 1.3.1.12). Catalysed by chorismate mutase / prephenate dehydrogenase: pheA.
Step 3: 3-(4-Hydroxyphenyl)pyruvate <=> L-Tyrosine. L-Tyrosine + 2-Oxoglutarate <=> 3-(4-Hydroxyphenyl)pyruvate + L-Glutamate (R00734, EC 2.6.1.1, 2.6.1.9). Catalysed by aspartate aminotransferase: aspC; histidinol-phosphate aminotransferase: hisC.

Further reactions:
- L-Arogenate => L-Phenylalanine. L-Arogenate <=> L-Phenylalanine + H2O + CO2 (R00691, EC 4.2.1.51). Catalysed by chorismate mutase / prephenate dehydratase: tyrA.
- Indoleglycerol phosphate <=> Indole. Indoleglycerol phosphate <=> Indole + D-Glyceraldehyde 3-phosphate (R02340, EC 4.2.1.20). Catalysed by tryptophan synthase alpha chain: trpA; tryptophan synthase beta chain: trpB.
- Indole => L-Tryptophan. L-Serine + Indole <=> L-Tryptophan + H2O (R00674, EC 4.2.1.20). Catalysed by tryptophan synthase alpha chain: trpA; tryptophan synthase beta chain: trpB.
- L-Phenylalanine => L-Tyrosine. Tetrahydrobiopterin + L-Phenylalanine + Oxygen <=> Dihydrobiopterin + L-Tyrosine + H2O (R01795, EC 1.14.16.1). Catalysed by phenylalanine-4-hydroxylase: phhA (HMF8227_00842).

Modules complete in this genome:
- Shikimate pathway, phosphoenolpyruvate + erythrose-4P => chorismate (M00022)
- Tryptophan biosynthesis, chorismate => tryptophan (M00023)
